FAD biosynthesis in Sulfurospirillum barnesii SES-3

Class: Cofactor biosynthesis. Proteins placed by automatic annotation (unreviewed entries).

Sub-pathway: FAD from FMN
Step 1 of 1: FAD synthase (EC 2.7.7.2); riboflavin kinase (EC 2.7.1.26). Genes: Sulba_1431 (I3XXP5)
  FMN + ATP + H(+) = FAD + diphosphate [RHEA:17237]
  riboflavin + ATP = FMN + ADP + H(+) [RHEA:14357]
